A/V-type ATP synthase in Catenibacterium mitsuokai DSM 15897

Genome GCF_025148785.1 (Erysipelotrichia); 8 of 8 orthologous groups present.

- NtpA, Archaeal/vacuolar-type H+-ATPase catalytic subunit A/Vma1 (COG1155; EC 7.1.2.2): NQ499_RS11545 (WP_006506821.1, 583 aa)
- NtpB, Archaeal/vacuolar-type H+-ATPase subunit B/Vma2 (COG1156; EC 7.1.2.2): NQ499_RS11540 (WP_006506820.1, 482 aa)
- NtpI, Archaeal/vacuolar-type H+-ATPase subunit I/STV1 (COG1269; EC 7.1.2.2): NQ499_RS11565 (WP_006506825.1, 632 aa), NQ499_RS11570 (WP_006506826.1, 508 aa)
- NtpE, Archaeal/vacuolar-type H+-ATPase subunit E/Vma4 (COG1390; EC 7.1.2.2): NQ499_RS11550 (WP_006506822.1, 196 aa)
- NtpD, Archaeal/vacuolar-type H+-ATPase subunit D/Vma8 (COG1394; EC 7.1.2.2): NQ499_RS11535 (WP_006506819.1, 211 aa)
- NtpF, Archaeal/vacuolar-type H+-ATPase subunit F/Vma7 (COG1436; EC 7.1.2.2): NQ499_RS11555 (WP_006506823.1, 102 aa)
- NtpC, Archaeal/vacuolar-type H+-ATPase subunit C/Vma6 (COG1527; EC 7.1.2.2): NQ499_RS11575 (WP_006506827.1, 344 aa)
- NtpH, Archaeal/vacuolar-type H+-ATPase subunit H (COG2811; EC 7.1.2.2): NQ499_RS12830 (WP_006507041.1, 701 aa)
